One subsystem of Gut microbiome atlas model msp_0528, a genome-scale metabolic model of unclassified Parabacteroides (metagenomic species pangenome msp_0528): 10 reactions.
The model file names no subsystems; reactions are grouped by the subsystem or pathway that their identifiers have in BiGG, VMH, KEGG or MetaCyc, so a group may be only a fragment of its pathway.

- Pyruvate + Malonyl-CoA <-> Acetyl-CoA + Oxaloacetate in the cytosol. Malonyl-CoA:pyruvate carboxyltransferase (EC 2.1.3.1), no gene assigned.
- CoA + Propionyladenylate -> AMP + Propionyl-CoA in the cytosol. Propinol adenylate:CoA ligase (AMP-forming) (EC 6.2.1.1, 6.2.1.17), no gene assigned.
- Phosphate + H+ + Propionyl-CoA <-> CoA + Propionyl phosphate in the cytosol. acetyl-CoA:phosphate acetyltransferase (EC 2.3.1.8), no gene assigned.
- ADP + Propionyl phosphate -> ATP + H+ + Propionate in the cytosol. ATP:acetate phosphotransferase (EC 2.7.2.1, 2.7.2.15), no gene assigned.
- Propionyl-CoA + Electron-transferring flavoprotein <-> Acrylyl-CoA + Reduced electron-transferring flavoprotein in the cytosol. Propanoyl-CoA:(acceptor) 2,3-oxidoreductase (EC 1.3.99.3), no gene assigned.
- CoA + 2-Oxobutyrate + 2 Oxidizedferredoxin <-> CO2 + 2 H+ + Propionyl-CoA + 2 Reducedferredoxin in the cytosol. 2-oxobutanoate:ferredoxin 2-oxidoreductase (CoA-propanoylating) (EC 1.2.7.1, 1.2.7.2), no gene assigned.
- NADH + H+ + 2-Oxobutyrate -> NAD + 2-Hydroxybutyrate in the cytosol. 2-Hydroxybutyrate:NAD+ oxidoreductase (EC 1.1.1.27), no gene assigned.
- Glycerone-phosphate -> Phosphate + H+ + 2-Oxopropanal in the cytosol. Glycerone-phosphate phospho-lyase (EC 4.2.3.3), no gene assigned.
- PPi + Propionyladenylate -> ATP + H+ + Propionate in the cytosol. Propanoate:CoA ligase (AMP-forming) (EC 6.2.1.1, 6.2.1.17), no gene assigned.
- CoA + 2-Oxobutyrate -> Formate + Propionyl-CoA in the cytosol. Acetyl-CoA:formate C-acetyltransferase (EC 2.3.1.54), no gene assigned.

Subsystem: Propanoate metabolism